A KEGG organism pathway
Organism: Myotis lucifugus (little brown bat) (Eukaryotes > Animals > Mammals > Chiroptera)
Derived from the reference map by orthology, which does not show that the pathway is active here.

## Interactions and regulation (reference wiring, genes placed by orthology)
  IL6 activates IL6R.
  IL6R indirectly activates STAT3.
  STAT3 induces expression of HIF1A.
  IFNG activates IFNGR1/IFNGR2.
  IFNGR1/IFNGR2 indirectly activates RELA/NFKB1.
  RELA/NFKB1 induces expression of HIF1A.
  INS/EGF/IGF1 activates INSR group (INSR, EGFR, IGF1R, ERBB2).
  INSR group indirectly activates MAP2K1/MAP2K2 and PIK3CD group (PIK3CD, PIK3CB, PIK3CA, PIK3R1, PIK3R2, PIK3R3, 102441522 [PIK3R1_2_3], 102419324 [PIK3R1_2_3]).
  MAP2K1/MAP2K2 activates MAPK1/MAPK3.
  MAPK1/MAPK3 activates MKNK1/MKNK2.
  MAPK1/MAPK3 inhibits EIF4EBP1.
  MKNK1/MKNK2 activates EIF4E2 group (EIF4E2, EIF4E1B, EIF4E, 102437938 [EIF4E]).
  EIF4EBP1 inhibits EIF4E2 group.
  PIK3CD group activates AKT2/AKT3.
  AKT2/AKT3 indirectly activates MTOR.
  MTOR activates RPS6KB2/RPS6KB1.
  MTOR inhibits EIF4EBP1.
  RPS6KB2/RPS6KB1 activates RPS6.
  Lipopolysaccharide activates TLR4.
  TLR4 indirectly activates RELA/NFKB1.
  The complex of VHL + RBX1 + ELOB + ELOC inhibits HIF1A by ubiquitination.
  Nitric oxide inhibits EGLN3/EGLN2.
  EGLN3/EGLN2 activates HIF1A.
  Oxygen activates EGLN3/EGLN2.
  Fe2+ activates EGLN3/EGLN2.
  The complex of ARNT + EP300/CREBBP + HIF1A induces expression of TIMP1, LTBR, EPO, TF, TFRC, VEGFA, FLT1/102422327 [FLT1], EGF, SERPINE1, ANGPT1/ANGPT4/106695515 [ANGPT2], TEK, EDN1, NOS2, NOS3, HMOX1, 102441292 [NPPA]/102439379 [NPPA], SLC2A1, PDK1, HK3 group (HK3, HKDC1, HK1, HK2), PFKP/PFKL/PFKM, GAPDH/102431087 [GAPDH], ALDOC/ALDOB/ALDOA, PGK1/PGK2, PFKFB3, LDHB group (LDHB, 102440915 [LDH], 102441847 [LDH], 102428857 [LDH], 102436121 [LDH], 102432790 [LDH]), BCL2, CDKN1A/CDKN1B and ENO2 group (ENO2, ENO3, ENO1, 102438782 [ENO1_2_3]).
  Ascorbate activates EGLN3/EGLN2.
  2-Oxoglutarate activates EGLN3/EGLN2.
  CYBB activates Superoxide.
  Superoxide activates PLCG1/PLCG2.
  PLCG1/PLCG2 activates Diacylglycerol and D-myo-Inositol 1,4,5-trisphosphate.
  Diacylglycerol activates PRKCA/PRKCB/102419083 [PRKCG].
  PRKCA/PRKCB/102419083 [PRKCG] activates MTOR.
  PRKCA/PRKCB/102419083 [PRKCG] inhibits EGLN3/EGLN2.
  Calcium cation activates CAMK2G/CAMK2A/102428043 [CAMK2].
  CAMK2G/CAMK2A/102428043 [CAMK2] activates EP300/CREBBP.
  PDK1 inhibits PDHA2/PDHA1/PDHB by phosphorylation.

## Genes
  IL6 (102431882): interleukin-6 [K05405]
  IL6R (102438125): LOW QUALITY PROTEIN: interleukin-6 receptor subunit alpha [K05055]
  STAT3 (102422489): signal transducer and activator of transcription 3 isoform X1 [K04692]
  TLR4 (102437402): toll-like receptor 4 [K10160]
  IFNG (102438946): interferon gamma [K04687]
  IFNGR1 (102440031): interferon gamma receptor 1 isoform X1 [K05132]
  IFNGR2 (102422535): interferon gamma receptor 2 [K05133]
  RELA (102424236): transcription factor p65 [K04735]
  NFKB1 (102435748): nuclear factor NF-kappa-B p105 subunit isoform X1 [K02580]
  INS (102430737): insulin [K04526]
  EGF (102424256): pro-epidermal growth factor [K04357]
  IGF1 (102424041): insulin-like growth factor I isoform X1 [K05459]
  INSR (102437355): LOW QUALITY PROTEIN: insulin receptor [K04527; EC 2.7.10.1]
  EGFR (102435209): epidermal growth factor receptor [K04361; EC 2.7.10.1]
  IGF1R (102430595): LOW QUALITY PROTEIN: insulin-like growth factor 1 receptor [K05087; EC 2.7.10.1]
  ERBB2 (102427788): receptor tyrosine-protein kinase erbB-2 [K05083; EC 2.7.10.1]
  MAP2K1 (102417411): dual specificity mitogen-activated protein kinase kinase 1 isoform X2 [K04368; EC 2.7.12.2]
  MAP2K2 (102423748): dual specificity mitogen-activated protein kinase kinase 2 [K04369; EC 2.7.12.2]
  MAPK1 (102417755): mitogen-activated protein kinase 1 [K04371; EC 2.7.11.24]
  MAPK3 (102422236): mitogen-activated protein kinase 3 [K04371; EC 2.7.11.24]
  MKNK1 (102440265): MAP kinase-interacting serine/threonine-protein kinase 1 isoform X3 [K04372; EC 2.7.11.1]
  MKNK2 (102433509): MAP kinase-interacting serine/threonine-protein kinase 2 isoform X13 [K04372; EC 2.7.11.1]
  PIK3CD (102422649): LOW QUALITY PROTEIN: phosphatidylinositol 4,5-bisphosphate 3-kinase catalytic subunit delta isoform [K00922; EC 2.7.1.153]
  PIK3CB (102441064): phosphatidylinositol 4,5-bisphosphate 3-kinase catalytic subunit beta isoform isoform X1 [K00922; EC 2.7.1.153]
  PIK3CA (102433534): phosphatidylinositol 4,5-bisphosphate 3-kinase catalytic subunit alpha isoform isoform X1 [K00922; EC 2.7.1.153]
  PIK3R1 (102427890): phosphatidylinositol 3-kinase regulatory subunit alpha isoform X2 [K02649]
  102441522: LOW QUALITY PROTEIN: phosphatidylinositol 3-kinase regulatory subunit beta-like [K02649]
  PIK3R2 (102429230): phosphatidylinositol 3-kinase regulatory subunit beta [K02649]
  PIK3R3 (102426106): phosphatidylinositol 3-kinase regulatory subunit gamma [K02649]
  102419324: LOW QUALITY PROTEIN: phosphatidylinositol 3-kinase regulatory subunit beta-like [K02649]
  AKT2 (102443221): RAC-beta serine/threonine-protein kinase [K04456; EC 2.7.11.1]
  AKT3 (102439923): RAC-gamma serine/threonine-protein kinase isoform X1 [K04456; EC 2.7.11.1]
  MTOR (102434974): LOW QUALITY PROTEIN: serine/threonine-protein kinase mTOR [K07203; EC 2.7.11.1]
  EIF4EBP1 (102418433): eukaryotic translation initiation factor 4E-binding protein 1 [K07205]
  102437938: eukaryotic translation initiation factor 4E type 2 isoform X1 [K03259]
  EIF4E2 (102433516): eukaryotic translation initiation factor 4E type 2 isoform X1 [K03259]
  EIF4E1B (102416807): eukaryotic translation initiation factor 4E type 1B [K03259]
  EIF4E (102431191): eukaryotic translation initiation factor 4E isoform X1 [K03259]
  RPS6KB2 (102429245): ribosomal protein S6 kinase beta-2 isoform X2 [K04688; EC 2.7.11.1]
  RPS6KB1 (102433676): ribosomal protein S6 kinase beta-1 isoform X1 [K04688; EC 2.7.11.1]
  RPS6 (102437206): 40S ribosomal protein S6 [K02991]
  HIF1A (102436791): hypoxia-inducible factor 1-alpha isoform X1 [K08268]
  VHL (102423240): von Hippel-Lindau disease tumor suppressor isoform X1 [K03871]
  RBX1 (102431403): E3 ubiquitin-protein ligase RBX1 [K03868; EC 2.3.2.32]
  ELOC (102434055): elongin-C isoform X1 [K03872]
  ELOB (102425640): LOW QUALITY PROTEIN: elongin-B [K03873]
  CUL2 (102441704): cullin-2 isoform X1 [K03870]
  EGLN3 (102431340): egl nine homolog 3 [K09592; EC 1.14.11.29]
  EGLN2 (102423938): LOW QUALITY PROTEIN: egl nine homolog 2 [K09592; EC 1.14.11.29]
  ARNT (102440721): aryl hydrocarbon receptor nuclear translocator isoform X1 [K09097]
  EP300 (102430864): histone acetyltransferase p300 isoform X2 [K04498; EC 2.3.1.48]
  CREBBP (102424403): CREB-binding protein isoform X4 [K04498; EC 2.3.1.48]
  CYBB (102435577): cytochrome b-245 heavy chain [K21421; EC 1.-.-.-]
  PLCG1 (102421330): 1-phosphatidylinositol 4,5-bisphosphate phosphodiesterase gamma-1 isoform X1 [K01116; EC 3.1.4.11]
  PLCG2 (102420000): 1-phosphatidylinositol 4,5-bisphosphate phosphodiesterase gamma-2 isoform X2 [K05859; EC 3.1.4.11]
  PRKCA (102438932): protein kinase C alpha type isoform X2 [K02677; EC 2.7.11.13]
  PRKCB (102428240): protein kinase C beta type [K19662; EC 2.7.11.13]
  102419083: protein kinase C gamma type-like [K19663; EC 2.7.11.13]
  102428043: LOW QUALITY PROTEIN: calcium/calmodulin-dependent protein kinase type II subunit delta-like [K04515; EC 2.7.11.17]
  CAMK2G (102427134): calcium/calmodulin-dependent protein kinase type II subunit gamma isoform X5 [K04515; EC 2.7.11.17]
  CAMK2A (102440347): calcium/calmodulin-dependent protein kinase type II subunit alpha isoform X1 [K04515; EC 2.7.11.17]
  TIMP1 (102420474): metalloproteinase inhibitor 1 [K16451]
  LTBR (102420191): LOW QUALITY PROTEIN: tumor necrosis factor receptor superfamily member 3 [K03159]
  EPO (102419335): erythropoietin isoform X1 [K05437]
  TF (102429049): serotransferrin isoform X4 [K14736]
  TFRC (102433587): transferrin receptor protein 1 isoform X1 [K06503]
  VEGFA (102426433): vascular endothelial growth factor A isoform X1 [K05448]
  FLT1 (102417951): vascular endothelial growth factor receptor 1 isoform X1 [K05096; EC 2.7.10.1]
  102422327: vascular endothelial growth factor receptor kdr-like [K05096; EC 2.7.10.1]
  SERPINE1 (102419788): plasminogen activator inhibitor 1 [K03982]
  ANGPT1 (102434406): angiopoietin-1 isoform X1 [K05465]
  106695515: angiopoietin 2 [K05466]
  ANGPT4 (102439232): angiopoietin-4 [K05467]
  TEK (102429943): angiopoietin-1 receptor [K05121; EC 2.7.10.1]
  EDN1 (102429917): endothelin-1 [K16366]
  NOS2 (102424107): LOW QUALITY PROTEIN: nitric oxide synthase, inducible [K13241; EC 1.14.13.39]
  NOS3 (102436714): nitric oxide synthase, endothelial [K13242; EC 1.14.13.39]
  HMOX1 (102435645): heme oxygenase 1 [K00510; EC 1.14.14.18]
  102441292: natriuretic peptides A [K12334]
  102439379: natriuretic peptides A-like [K12334]
  SLC2A1 (102424587): solute carrier family 2, facilitated glucose transporter member 1 isoform X1 [K07299]
  PDK1 (102425811): pyruvate dehydrogenase (acetyl-transferring) kinase isozyme 1, mitochondrial isoform X1 [K12077; EC 2.7.11.2]
  HK3 (102417861): hexokinase-3 isoform X1 [K00844; EC 2.7.1.1]
  HKDC1 (102426995): putative hexokinase HKDC1 isoform X1 [K00844; EC 2.7.1.1]
  HK1 (102441041): hexokinase-1 [K00844; EC 2.7.1.1]
  HK2 (102425498): hexokinase-2 [K00844; EC 2.7.1.1]
  PFKP (102422671): ATP-dependent 6-phosphofructokinase, platelet type [K00850; EC 2.7.1.11]
  PFKL (102422316): ATP-dependent 6-phosphofructokinase, liver type [K00850; EC 2.7.1.11]
  PFKM (102427855): ATP-dependent 6-phosphofructokinase, muscle type isoform X2 [K00850; EC 2.7.1.11]
  GAPDH (102422339): glyceraldehyde-3-phosphate dehydrogenase isoform X2 [K00134; EC 1.2.1.12]
  102431087: LOW QUALITY PROTEIN: glyceraldehyde-3-phosphate dehydrogenase-like [K00134; EC 1.2.1.12]
  ALDOC (102429517): fructose-bisphosphate aldolase C [K01623; EC 4.1.2.13]
  ALDOB (102432298): fructose-bisphosphate aldolase B [K01623; EC 4.1.2.13]
  ALDOA (102438267): fructose-bisphosphate aldolase A isoform X2 [K01623; EC 4.1.2.13]
  ENO2 (102430477): gamma-enolase [K01689; EC 4.2.1.11]
  102438782: LOW QUALITY PROTEIN: alpha-enolase-like [K01689; EC 4.2.1.11]
  ENO3 (102441674): beta-enolase isoform X1 [K01689; EC 4.2.1.11]
  ENO1 (102425624): alpha-enolase isoform X2 [K01689; EC 4.2.1.11]
  PGK1 (102418611): phosphoglycerate kinase 1 isoform X1 [K00927; EC 2.7.2.3]
  PGK2 (102424724): LOW QUALITY PROTEIN: phosphoglycerate kinase 2 [K00927; EC 2.7.2.3]
  PFKFB3 (102441505): 6-phosphofructo-2-kinase/fructose-2, 6-bisphosphatase 3 isoform X1 [K01103; EC 2.7.1.105, 3.1.3.46]
  102440915: L-lactate dehydrogenase C chain isoform X2 [K00016; EC 1.1.1.27]
  102441847: L-lactate dehydrogenase A chain [K00016; EC 1.1.1.27]
  102428857: LOW QUALITY PROTEIN: L-lactate dehydrogenase A chain-like [K00016; EC 1.1.1.27]
  102436121: L-lactate dehydrogenase B chain-like [K00016; EC 1.1.1.27]
  102432790: L-lactate dehydrogenase A chain-like isoform X2 [K00016; EC 1.1.1.27]
  LDHB (102439016): L-lactate dehydrogenase B chain [K00016; EC 1.1.1.27]
  BCL2 (102432611): LOW QUALITY PROTEIN: apoptosis regulator Bcl-2 [K02161]
  CDKN1A (102439094): cyclin-dependent kinase inhibitor 1 isoform X2 [K06625]
  CDKN1B (102429961): cyclin-dependent kinase inhibitor 1B [K06624]
  PDHA2 (102428851): pyruvate dehydrogenase E1 component subunit alpha, testis-specific form, mitochondrial isoform X1 [K00161; EC 1.2.4.1]
  PDHA1 (102436339): pyruvate dehydrogenase E1 component subunit alpha, somatic form, mitochondrial [K00161; EC 1.2.4.1]
  PDHB (102429536): LOW QUALITY PROTEIN: pyruvate dehydrogenase E1 component subunit beta, mitochondrial [K00162; EC 1.2.4.1]

## Compounds on the reference map, across all species
ATP; Oxygen; Pyruvate; Acetyl-CoA; 2-Oxoglutarate; D-Glucose; Ascorbate; Calcium cation; Diacylglycerol; (S)-Lactate; Lipopolysaccharide; Nitric oxide; Superoxide; D-myo-Inositol 1,4,5-trisphosphate; Fe2+

Name of this pathway: HIF-1 signaling pathway - Myotis lucifugus (little brown bat)
KEGG pathway mlf04066
Class: Environmental Information Processing > Signal transduction

Hypoxia-inducible factor 1 (HIF-1) is a transcription factor that functions as a master regulator of oxygen homeostasis. It consists of two subunits: an inducibly-expressed HIF-1alpha subunit and a constitutively-expressed HIF-1beta subunit. Under normoxia, HIF-1 alpha undergoes hydroxylation at specific prolyl residues which leads to an immediate ubiquitination and subsequent proteasomal degradation of the subunit. In contrast, under hypoxia, HIF-1 alpha subunit becomes stable and interacts with coactivators such as p300/CBP to modulate its transcriptional activity. Eventually, HIF-1 acts as a master regulator of numerous hypoxia-inducible genes under hypoxic conditions. The target genes of HIF-1 encode proteins that increase O2 delivery and mediate adaptive responses to O2 deprivation. Despite its name, HIF-1 is induced not only in response to reduced oxygen availability but also by other stimulants, such as nitric oxide, or various growth factors.

## Related pathways
  Citrate cycle (TCA cycle); MAPK signaling pathway; Calcium signaling pathway; Ubiquitin mediated proteolysis; mTOR signaling pathway; PI3K-Akt signaling pathway; VEGF signaling pathway
